Organism: Corynebacterium diphtheriae NCTC11397, genome GCF_001457455.1 (Actinomycetota); 11 of 11 orthologous groups of one pathway present.

- MurA, UDP-N-acetylglucosamine enolpyruvyl transferase (COG0766; EC 2.5.1.7): AT687_RS09105 (WP_003852741.1, 418 aa)
- MurB, UDP-N-acetylmuramate dehydrogenase (COG0812; 1.3.1.98): AT687_RS01480 (WP_014318607.1, 367 aa)
- MurC, UDP-N-acetylmuramate-alanine ligase (COG0773; EC 6.3.2.8): AT687_RS07795 (WP_014310602.1, 477 aa)
- MurD, UDP-N-acetylmuramoylalanine-D-glutamate ligase (COG0771; EC 6.3.2.9): AT687_RS07810 (WP_014310605.1, 480 aa)
- MurE, UDP-N-acetylmuramyl tripeptide synthase (COG0769; EC 6.3.2.13): AT687_RS00900 (WP_014318530.1, 420 aa), AT687_RS07825 (WP_014310608.1, 513 aa)
- MurF, UDP-N-acetylmuramyl pentapeptide synthase (COG0770; EC 6.3.2.10): AT687_RS07820 (WP_014310607.1, 496 aa)
- Rfe, UDP-N-acetylmuramyl pentapeptide phosphotransferase/UDP-N-acetylglucosamine-1-phosphate transferase (COG0472; EC 2.7.8.13): AT687_RS04650 (WP_014306791.1, 389 aa), AT687_RS07815 (WP_014310606.1, 366 aa)
- MurG, UDP-N-acetylglucosamine:LPS N-acetylglucosamine transferase (COG0707; EC 2.4.1.227): AT687_RS07800 (WP_014310603.1, 359 aa)
- MurI, Glutamate racemase (COG0796; EC 5.1.1.3): AT687_RS08915 (WP_014308629.1, 265 aa)
- DdlA, D-alanine-D-alanine ligase (COG1181; EC 6.3.2.4): AT687_RS05090 (WP_014318968.1, 365 aa)
- Alr, Alanine racemase (COG0787; EC 5.1.1.1): AT687_RS02440 (WP_014318705.1, 382 aa)

Pathway or system: Mureine biosynthesis.
